Organism: Solanum lycopersicum
Source: MapMan bin assignment (PLAZA 5.0)

Genes assigned to this bin (1):
- LOC101260372 (protein kinase and PP2C-like domain-containing protein)

MapMan bin: Protein modification > phosphorylation > TKL protein kinase superfamily > MLK protein kinase families > protein kinase (MLK-PP2C)
Identifier: 18.4.1.31.3
Parent bin: Protein modification > phosphorylation > TKL protein kinase superfamily > MLK protein kinase families
